# Various types of N-glycan biosynthesis - Scheffersomyces stipitis
KEGG pathway pic00513
Organism: Scheffersomyces stipitis (Eukaryotes > Fungi > Ascomycetes > Pichiomycetes)
Projected from a reference pathway through KEGG orthologs, so not all of it need apply to this organism.
Class: Metabolism > Glycan biosynthesis and metabolism

Reactions:
- (Glc)3 (GlcNAc)2 (Man)9 (PP-Dol)1 + Protein asparagine => Dolichyl diphosphate + (Glc)3 (GlcNAc)2 (Man)9 (Asn)1. Protein asparagine + G00008 <=> Dolichyl diphosphate + G00009 (R05976, EC 2.4.99.18). Catalysed by dolichyl-diphosphooligosaccharide---protein glycosyltransferase: STT3 (PICST_82607); dolichyl-diphosphooligosaccharide---protein glycosyltransferase subunit 1 (ribophorin I): OST1 (PICST_42114); dolichyl-diphosphooligosaccharide---protein glycosyltransferase subunit 2 (ribophorin II): PICST_67274; dolichyl-diphosphooligosaccharide---protein glycosyltransferase subunit DAD1/OST2: OST2 (PICST_58859); dolichyl-diphosphooligosaccharide---protein glycosyltransferase subunit 3/6: OST6 (PICST_56184), OST3 (PICST_65168); dolichyl-diphosphooligosaccharide---protein glycosyltransferase subunit DDOST/WBP1: WBP1 (PICST_86222).
- (GlcNAc)2 (Man)9 (Asn)1 => (GlcNAc)2 (Man)8 (Asn)1. H2O + G00011 <=> D-Mannose + G10694 (R06722, EC 3.2.1.209). Catalysed by endoplasmic reticulum Man9GlcNAc2 1,2-alpha-mannosidase: MNS1 (PICST_84949).
- (GlcNAc)2 (Man)5 (Asn)1 => (GlcNAc)2 (Man)9 (Asn)1. GDP-D-mannose + G10694 <=> GDP + G01813 (R08599, EC 2.4.1.232). Catalysed by alpha 1,6-mannosyltransferase: OCH1 (PICST_76016).
- UDP-N-acetyl-D-glucosamine + N-Acetyl-D-glucosaminyldiphosphodolichol <=> UDP + N,N'-Chitobiosyldiphosphodolichol (R05970, EC 2.4.1.141). Catalysed by beta-1,4-N-acetylglucosaminyltransferase: ALG13 (PICST_61591); beta-1,4-N-acetylglucosaminyltransferase: PICST_32391.
- GDP-D-mannose + N,N'-Chitobiosyldiphosphodolichol <=> GDP + G00003 (R05972, EC 2.4.1.142). Catalysed by beta-1,4-mannosyltransferase: ALG1 (PICST_39314).
- GDP-D-mannose + G00003 <=> GDP + G00004 (R05973, EC 2.4.1.132). Catalysed by alpha-1,3/alpha-1,6-mannosyltransferase: ALG2 (PICST_89290).
- G00005 + GDP-D-mannose <=> G10526 + GDP (R06127, EC 2.4.1.131). Catalysed by alpha-1,2-mannosyltransferase: ALG11 (PICST_83561).
- G10526 + GDP-D-mannose <=> G00006 + GDP (R06128, EC 2.4.1.131). Catalysed by alpha-1,2-mannosyltransferase: ALG11.
- GDP-D-mannose + G00004 <=> GDP + G00005 (R06238, EC 2.4.1.257). Catalysed by alpha-1,3/alpha-1,6-mannosyltransferase: ALG2.
- Dolichyl phosphate D-mannose + G00006 <=> Dolichyl phosphate + G10595 (R06258, EC 2.4.1.258). Catalysed by alpha-1,3-mannosyltransferase: RHK1 (PICST_58095).
- Dolichyl phosphate D-mannose + G10596 <=> Dolichyl phosphate + G10597 (R06260, EC 2.4.1.260). Catalysed by alpha-1,6-mannosyltransferase: ECM39 (PICST_31100).
- Dolichyl phosphate D-mannose + G10597 <=> Dolichyl phosphate + G00007 (R06261, EC 2.4.1.261). Catalysed by alpha-1,2-mannosyltransferase: ALG9 (PICST_54322).

Other genes on the map:
- PICST_56149: required for complex glycosylation [K05529; EC 2.4.1.232]
- VAN1 (PICST_63364): Mannan polymerase I complex VAN1 subunit (M-pol I subunit VAN1) (Vanadate resistance protein) [K05530; EC 2.4.1.-]
- MNN10 (PICST_31150): galactosyltransferase [K05531; EC 2.4.1.-]
- MNN11 (PICST_71165): mannosyltransferase complex component [K05532; EC 2.4.1.-]
- ANP1 (PICST_77556): Mannan polymerase II complex ANP1 subunit (M-Pol II subunit ANP1) (Aminonitrophenyl propanediol resistance protein) [K05533; EC 2.4.1.-]
- PICST_72561: predicted protein [K05534; EC 2.4.1.-]
- MNN24 (PICST_11162): Golgi alpha-1,2- mannosyltransferase [K05535; EC 2.4.1.-]
- MNN22 (PICST_32843): Golgi alpha-1,2- mannosyltransferase [K05535; EC 2.4.1.-]
- PICST_50897: alpha-1,2-mannosyltransferase [K05535; EC 2.4.1.-]
- MNN23 (PICST_53121): Golgi alpha-1,2- mannosyltransferase [K05535; EC 2.4.1.-]
- PICST_62462: alpha-1,2 mannosyltransferase [K05535; EC 2.4.1.-]
- MNN2 (PICST_70083): type II Golgi membrane protein [K05535; EC 2.4.1.-]
- PICST_82041: predicted protein [K05535; EC 2.4.1.-]
- MNT44 (PICST_41315): alpha-1,3- mannosyltransferase [K05538; EC 2.4.1.-]
- MNN13 (PICST_82608): mannosyltransferase [K05538; EC 2.4.1.-]
- HEX1 (PICST_32069): Mannosyl-glycoprotein endo-beta-N-acetylglucosamidase [K12373; EC 3.2.1.52]

Modules complete in this genome:
- N-glycosylation by oligosaccharyltransferase (M00072)
